L-histidine degradation into L-glutamate in Caballeronia arationis

Class: Amino-acid degradation. Proteins placed by automatic annotation (unreviewed entries).

Sub-pathway: N-formimidoyl-L-glutamate from L-histidine
Step 1 of 3: histidine ammonia-lyase (EC 4.3.1.3). Genes: hutH (SAMN05446927_2983, A0A7Z7N373)
  L-histidine = trans-urocanate + NH4(+) [RHEA:21232]
Step 2 of 3: urocanate hydratase (EC 4.2.1.49). Genes: hutU (SAMN05446927_2959, A0A7Z7I631)
  4-imidazolone-5-propanoate = trans-urocanate + H2O [RHEA:13101]
Step 3 of 3: imidazolonepropionase (EC 3.5.2.7). Genes: hutI (SAMN05446927_2960, A0A7Z7I5S5)
  4-imidazolone-5-propanoate + H2O = N-formimidoyl-L-glutamate [RHEA:23660]

Sub-pathway: L-glutamate from N-formimidoyl-L-glutamate (hydrolase route)
Step 1 of 1: formimidoylglutamase (EC 3.5.3.8). Genes: hutG (SAMN05446927_0747, A0A7Z7N196)
  N-formimidoyl-L-glutamate + H2O = formamide + L-glutamate [RHEA:22492]
